A KEGG organism pathway
Organism: Staphylococcus simiae (Prokaryotes > Bacteria > Bacilli > Staphylococcus)
Genes are placed on KEGG's reference pathway by orthology. The organism may not use every step.

[Reactions]
di-trans,poly-cis-Undecaprenyl diphosphate => di-trans,poly-cis-Undecaprenyl phosphate. di-trans,poly-cis-Undecaprenyl diphosphate + H2O <=> di-trans,poly-cis-Undecaprenyl phosphate + Orthophosphate (R05627, EC 3.6.1.27). Catalysed by undecaprenyl-diphosphatase: uppP (SAMEA4384339_0627); undecaprenyl-diphosphatase: SAMEA4384339_1317.
UDP-N-acetyl-D-glucosamine + di-trans,poly-cis-Undecaprenyl phosphate => beta-GlcNAc-P-undecaprenol. UDP-N-acetyl-D-glucosamine + di-trans,poly-cis-Undecaprenyl phosphate <=> UDP + beta-GlcNAc-P-undecaprenol (R12808). Catalysed by lipoteichoic acid polyisoprenyl-phosphate beta-N-acetylglucosaminyltransferase: yfdH (SAMEA4384339_0648).
beta-GlcNAc-P-undecaprenol + Polyglycerolphosphate lipoteichoic acid => (DAG)1 (Glc)2 (GlcNAc)1 (Gro)2 (*)1 (P)2. n beta-GlcNAc-P-undecaprenol + Polyglycerolphosphate lipoteichoic acid <=> n di-trans,poly-cis-Undecaprenyl phosphate + G13185 (R12811). Catalysed by lipoteichoic acid glycosylation protein: SAMEA4384339_1128.
D-Alanine + (DAG)1 (Glc)2 (GlcNAc)1 (Gro)2 (*)1 (P)2 => (Ala)1 (DAG)1 (Glc)2 (GlcNAc)1 (Gro)2 (*)1 (P)2. ATP + D-Alanine + G13185 <=> AMP + Diphosphate + G13186 (R12812, EC 6.1.1.13). Catalysed by D-alanine--poly(phosphoribitol) ligase subunit 1: dltA (SAMEA4384339_0790); membrane protein involved in D-alanine export: dltB (SAMEA4384339_0791); D-alanine transfer protein: dltD (SAMEA4384339_0793); D-alanine--poly(phosphoribitol) ligase subunit 2: dltC (SAMEA4384339_0792).
D-Alanine + (DAG)1 (Gal)2 (Glc)1 (Gro)2 (*)1 (P)2 => (Ala)1 (DAG)1 (Gal)2 (Glc)1 (Gro)2 (*)1 (P)2. ATP + D-Alanine + G13192 <=> AMP + Diphosphate + G13193 (R12904, EC 6.1.1.13). Catalysed by D-alanine--poly(phosphoribitol) ligase subunit 1: dltA; membrane protein involved in D-alanine export: dltB; D-alanine transfer protein: dltD; D-alanine--poly(phosphoribitol) ligase subunit 2: dltC.
UDP-N-acetyl-D-glucosamine + di-trans,poly-cis-Undecaprenyl phosphate => N-Acetyl-alpha-D-glucosaminyl-diphospho-ditrans,octacis-undecaprenol. UDP-N-acetyl-D-glucosamine + di-trans,poly-cis-Undecaprenyl phosphate <=> N-Acetyl-alpha-D-glucosaminyl-diphospho-ditrans,octacis-undecaprenol + UMP (R12859, EC 2.7.8.33). Catalysed by UDP-GlcNAc:undecaprenyl-phosphate/decaprenyl-phosphate GlcNAc-1-phosphate transferase: llm (SAMEA4384339_0693).
N-Acetyl-alpha-D-glucosaminyl-diphospho-ditrans,octacis-undecaprenol + UDP-N-acetyl-D-mannosamine => N-Acetyl-beta-D-mannosaminyl-(1->4)-N-acetyl-alpha-D-glucosaminyl-diphospho-ditrans,octacis-undecaprenol. UDP-N-acetyl-D-mannosamine + N-Acetyl-alpha-D-glucosaminyl-diphospho-ditrans,octacis-undecaprenol <=> N-Acetyl-beta-D-mannosaminyl-(1->4)-N-acetyl-alpha-D-glucosaminyl-diphospho-ditrans,octacis-undecaprenol + UDP (R06129, EC 2.4.1.187). Catalysed by N-acetylglucosaminyldiphosphoundecaprenol N-acetyl-beta-D-mannosaminyltransferase: tagA (SAMEA4384339_0579).
N-Acetyl-beta-D-mannosaminyl-(1->4)-N-acetyl-alpha-D-glucosaminyl-diphospho-ditrans,octacis-undecaprenol + CDP-glycerol => 4-O-[(2R)-1-Glycerophospho]-N-acetyl-beta-D-mannosaminyl-(1->4)-N-acetyl-alpha-D-glucosaminyl-diphospho-ditrans,octacis-undecaprenol. CDP-glycerol + N-Acetyl-beta-D-mannosaminyl-(1->4)-N-acetyl-alpha-D-glucosaminyl-diphospho-ditrans,octacis-undecaprenol <=> CMP + 4-O-[(2R)-1-Glycerophospho]-N-acetyl-beta-D-mannosaminyl-(1->4)-N-acetyl-alpha-D-glucosaminyl-diphospho-ditrans,octacis-undecaprenol (R12860, EC 2.7.8.44). Catalysed by teichoic acid glycerol-phosphate primase: tagF_5 (SAMEA4384339_0582).
CDP-glycerol + 4-O-[(2R)-1-Glycerophospho]-N-acetyl-beta-D-mannosaminyl-(1->4)-N-acetyl-alpha-D-glucosaminyl-diphospho-ditrans,octacis-undecaprenol => PolyGroP-WTA. n CDP-glycerol + 4-O-[(2R)-1-Glycerophospho]-N-acetyl-beta-D-mannosaminyl-(1->4)-N-acetyl-alpha-D-glucosaminyl-diphospho-ditrans,octacis-undecaprenol <=> n CMP + PolyGroP-WTA (R12861, EC 2.7.8.12). Catalysed by CDP-glycerol glycerophosphotransferase: tagF2_1 (SAMEA4384339_0182), tagF2_2 (SAMEA4384339_0183), tagF_3 (SAMEA4384339_0214).
PolyGroP-WTA + UDP-D-glucose => alpha-Glycosylated WTA. n UDP-D-glucose + PolyGroP-WTA <=> n UDP + alpha-Glycosylated WTA (R12862, EC 2.4.1.52). Catalysed by poly(glycerol-phosphate) alpha-glucosyltransferase: tagE_2 (SAMEA4384339_0211), tagE_3 (SAMEA4384339_0513), tagE_4 (SAMEA4384339_0514).
D-Alanine + alpha-Glycosylated WTA => (Ala)1 (Glc)1 (GlcNAc)1 (Gro)2 (ManNAc)1 (*)1 (P)2 (PP-Und)1. ATP + D-Alanine + alpha-Glycosylated WTA <=> AMP + Diphosphate + G13180 (R12863, EC 6.1.1.13). Catalysed by D-alanine--poly(phosphoribitol) ligase subunit 1: dltA; membrane protein involved in D-alanine export: dltB; D-alanine transfer protein: dltD; D-alanine--poly(phosphoribitol) ligase subunit 2: dltC.
CDP-ribitol + Und-PP-GlcNAc-ManNAc-GroP-RboP => PolyRboP-WTA. n CDP-ribitol + Und-PP-GlcNAc-ManNAc-GroP-RboP <=> n CMP + PolyRboP-WTA (R12865, EC 2.7.8.47). Catalysed by CDP-ribitol ribitolphosphotransferase / teichoic acid ribitol-phosphate polymerase: tagF_1 (SAMEA4384339_0090).
D-Alanine + beta-Glycosylated WTA => (Ala)1 (Glc)1 (GlcNAc)1 (Gro)1 (ManNAc)1 (Rib-ol)2 (*)1 (P)3 (PP-Und)1. ATP + D-Alanine + beta-Glycosylated WTA <=> AMP + Diphosphate + G13171 (R12867, EC 6.1.1.13). Catalysed by D-alanine--poly(phosphoribitol) ligase subunit 1: dltA; membrane protein involved in D-alanine export: dltB; D-alanine transfer protein: dltD; D-alanine--poly(phosphoribitol) ligase subunit 2: dltC.
CDP-glycerol + 4-O-[(2R)-1-Glycerophospho]-N-acetyl-beta-D-mannosaminyl-(1->4)-N-acetyl-alpha-D-glucosaminyl-diphospho-ditrans,octacis-undecaprenol => (GlcNAc)1 (Gro)2 (ManNAc)1 (P)2 (PP-Und)1. CDP-glycerol + 4-O-[(2R)-1-Glycerophospho]-N-acetyl-beta-D-mannosaminyl-(1->4)-N-acetyl-alpha-D-glucosaminyl-diphospho-ditrans,octacis-undecaprenol <=> CMP + G13172 (R12868, EC 2.7.8.45). Catalysed by teichoic acid glycerol-phosphate transferase: tagF_4 (SAMEA4384339_0215).
(GlcNAc)1 (Gro)2 (ManNAc)1 (P)2 (PP-Und)1 + CDP-ribitol => (GlcNAc)1 (Gro)2 (ManNAc)1 (Rib-ol)1 (*)1 (P)3 (PP-Und)1. n CDP-ribitol + G13172 <=> n CMP + G13173 (R12869, EC 2.7.8.14). Catalysed by CDP-ribitol ribitolphosphotransferase / teichoic acid ribitol-phosphate polymerase: tagF_1.
(GlcNAc)1 (Gro)2 (ManNAc)1 (Rib-ol)1 (*)1 (P)3 (PP-Und)1 + UDP-N-acetyl-D-glucosamine => alpha-O-GlcNAcylated WTA. n UDP-N-acetyl-D-glucosamine + G13173 <=> n UDP + alpha-O-GlcNAcylated WTA (R12870, EC 2.4.1.70). Catalysed by poly(ribitol-phosphate) alpha-N-acetylglucosaminyltransferase: tagE_1 (SAMEA4384339_0209).
D-Alanine + alpha-O-GlcNAcylated WTA => (Ala)1 (GlcNAc)2 (Gro)2 (ManNAc)1 (Rib-ol)1 (*)1 (P)3 (PP-Und)1. ATP + D-Alanine + alpha-O-GlcNAcylated WTA <=> AMP + Diphosphate + G13175 (R12871, EC 6.1.1.13). Catalysed by D-alanine--poly(phosphoribitol) ligase subunit 1: dltA; membrane protein involved in D-alanine export: dltB; D-alanine transfer protein: dltD; D-alanine--poly(phosphoribitol) ligase subunit 2: dltC.
D-Alanine + beta-O-GlcNAcylated WTA => (Ala)1 (GlcNAc)2 (Gro)2 (ManNAc)1 (Rib-ol)1 (*)1 (P)3 (PP-Und)1. ATP + D-Alanine + beta-O-GlcNAcylated WTA <=> AMP + Diphosphate + G13177 (R12873, EC 6.1.1.13). Catalysed by D-alanine--poly(phosphoribitol) ligase subunit 1: dltA; membrane protein involved in D-alanine export: dltB; D-alanine transfer protein: dltD; D-alanine--poly(phosphoribitol) ligase subunit 2: dltC.
D-Alanine + (GlcNAc)2 (Gro)2 (ManNAc)1 (Rib-ol)1 (*)1 (P)3 (PP-Und)1 => (Ala)1 (GlcNAc)2 (Gro)2 (ManNAc)1 (Rib-ol)1 (*)1 (P)3 (PP-Und)1. ATP + D-Alanine + G13178 <=> AMP + Diphosphate + G13179 (R12875, EC 6.1.1.13). Catalysed by D-alanine--poly(phosphoribitol) ligase subunit 1: dltA; membrane protein involved in D-alanine export: dltB; D-alanine transfer protein: dltD; D-alanine--poly(phosphoribitol) ligase subunit 2: dltC.
UDP-D-glucose + 1,2-Diacyl-sn-glycerol => beta-Glc-DAG. UDP-D-glucose + 1,2-Diacyl-sn-glycerol <=> UDP + beta-Glc-DAG (R12898, EC 2.4.1.315). Catalysed by processive 1,2-diacylglycerol beta-glucosyltransferase: ugtP (SAMEA4384339_0866).
UDP-D-glucose + beta-Glc-DAG => Glc2-DAG. UDP-D-glucose + beta-Glc-DAG <=> UDP + Glc2-DAG (R12899, EC 2.4.1.315). Catalysed by processive 1,2-diacylglycerol beta-glucosyltransferase: ugtP.
Phosphatidylglycerol + Glc2-DAG => GroP-Glc2DAG. Phosphatidylglycerol + Glc2-DAG <=> 1,2-Diacyl-sn-glycerol + GroP-Glc2DAG (R12900, EC 2.7.8.20). Catalysed by lipoteichoic acid synthase: ltaS (SAMEA4384339_0664).
Phosphatidylglycerol + GroP-Glc2DAG => Polyglycerolphosphate lipoteichoic acid. n Phosphatidylglycerol + GroP-Glc2DAG <=> n 1,2-Diacyl-sn-glycerol + Polyglycerolphosphate lipoteichoic acid (R12901). Catalysed by lipoteichoic acid synthase: ltaS.
Phosphatidylglycerol + GroP-Gal-Glc-DAG => Polyglycerolphosphate lipoteichoic acid. n Phosphatidylglycerol + GroP-Gal-Glc-DAG <=> n 1,2-Diacyl-sn-glycerol + Polyglycerolphosphate lipoteichoic acid (R12813). Catalysed by lipoteichoic acid synthase: ltaS.

[Other genes on the map]
ywtF (SAMEA4384339_0967): transcriptional regulator [K01005; EC 2.7.8.-]
msrR (SAMEA4384339_1259): Peptide methionine sulfoxide reductase regulator MsrR [K01005; EC 2.7.8.-]
lytR_2 (SAMEA4384339_2139): cell envelope transcriptional attenuator [K01005; EC 2.7.8.-]

Name of this pathway: Teichoic acid biosynthesis - Staphylococcus simiae
KEGG pathway ssim00552
Class: Metabolism > Glycan biosynthesis and metabolism
